MapMan bin: Lipid metabolism > glycerolipid biosynthesis > phosphatidylethanolamine > mitochondrial phosphatidylserine decarboxylation pathway
Species: Lotus japonicus
Database: MapMan bin assignment (PLAZA 5.0)
Identifier: 5.2.4.3
Parent bin: Lipid metabolism > glycerolipid biosynthesis > phosphatidylethanolamine
Child terms with annotated genes: Lipid metabolism > glycerolipid biosynthesis > phosphatidylethanolamine > mitochondrial phosphatidylserine decarboxylation pathway > phosphatidylserine-transfer-dependent route (2); Lipid metabolism > glycerolipid biosynthesis > phosphatidylethanolamine > mitochondrial phosphatidylserine decarboxylation pathway > membrane juxtaposition-dependent route (3); Lipid metabolism > glycerolipid biosynthesis > phosphatidylethanolamine > mitochondrial phosphatidylserine decarboxylation pathway > phosphatidylserine decarboxylase (1)

Lipid metabolism > glycerolipid biosynthesis > phosphatidylethanolamine > mitochondrial phosphatidylserine decarboxylation pathway > phosphatidylserine-transfer-dependent route (2):
Lj3g0003495, Lj1g0005823

Lipid metabolism > glycerolipid biosynthesis > phosphatidylethanolamine > mitochondrial phosphatidylserine decarboxylation pathway > membrane juxtaposition-dependent route (3):
- Lj3g0024961
- LjContig00564g0010958
- Lj4g0017071

Lipid metabolism > glycerolipid biosynthesis > phosphatidylethanolamine > mitochondrial phosphatidylserine decarboxylation pathway > phosphatidylserine decarboxylase (1):
Lj2g0002324
